Phenylalanine metabolism - Campylobacter helveticus
KEGG pathway chv00360
Organism: Campylobacter helveticus (Prokaryotes > Bacteria > Campylobacterota > Campylobacter)
The steps and any description are KEGG's general ones. This genome's genes are matched to them by orthology.
Class: Metabolism > Amino acid metabolism

Reactions
* Phenylpyruvate <=> L-Phenylalanine. L-Phenylalanine + 2-Oxoglutarate <=> Phenylpyruvate + L-Glutamate (R00694, EC 2.6.1.1, 2.6.1.9). Catalysed by aspartate aminotransferase: aspB (CHELV3228_1250); histidinol-phosphate aminotransferase: hisC (CHELV3228_0590).
* D-Phenylalanine <=> Phenylpyruvate. D-Phenylalanine + 2-Oxoglutarate <=> Phenylpyruvate + D-Glutamate (R01582, EC 2.6.1.21). Catalysed by D-alanine transaminase: CHELV3228_1378.
